MapMan bin: Cell cycle organisation > organelle division > mitochondrion and peroxisome division > peroxisomal fission factor (PEX11)
Species: Davidia involucrata
Database: MapMan bin assignment (PLAZA 5.0)
Identifier: 13.6.2.5
Parent bin: Cell cycle organisation > organelle division > mitochondrion and peroxisome division

Genes assigned to this bin (3):
- Dinv32427
- Dinv36049
- Dinv43761
